L-threonine biosynthesis in Prevotella veroralis F0319

Class: Amino-acid biosynthesis. Proteins placed by automatic annotation (unreviewed entries).

Sub-pathway: L-threonine from L-aspartate
Step 1 of 5: aspartate kinase (EC 2.7.2.4). Genes: HMPREF0973_00273 (C9MKZ8)
  L-aspartate + ATP = 4-phospho-L-aspartate + ADP [RHEA:23776]
Step 2 of 5: aspartate-semialdehyde dehydrogenase (EC 1.2.1.11). Genes: asd (HMPREF0973_00699, C9MM70)
  L-aspartate 4-semialdehyde + phosphate + NADP(+) = 4-phospho-L-aspartate + NADPH + H(+) [RHEA:24284]
